LOC103845724 targets
Brassica rapa, PlantRegMap

Product: ethylene-responsive transcription factor RAP2-11
Method: promoter motif matches that lie in conserved elements or pass the FunTFBS conservation filter

Targets with a functional binding site (FunTFBS) (470):
LOC103828663, LOC103852176, LOC103852758, LOC103849290, LOC103868192, LOC103858407, LOC103870116, LOC103847120, LOC103834566, LOC103859167, LOC103863277, LOC103872275, LOC103832216, TRNAH-GUG, LOC103868373, LOC103846325, LOC103835045, LOC103847083, LOC103835740, LOC103874169, LOC103854427, LOC103866504, LOC103858480, LOC103875301, LOC103867175,
LOC103859856, LOC103851385, LOC103867259, LOC103837741, LOC103833073, LOC103861325, LOC103869601, LOC103870345, LOC103835209, LOC103846668, LOC103851811, LOC103871618, LOC103842479, LOC103869816, LOC103839772, LOC103857363, LOC103836891, LOC103834865, LOC103872567, LOC103859328, LOC103870927, LOC103863002, LOC103837378, LOC103866233, LOC103842559,
LOC103858470, LOC103847575, LOC103832066, LOC103875300, LOC103856689, LOC103866328, LOC103827735, LOC103871858, LOC103837638, LOC103860041, LOC103850429, LOC103861699, LOC103837904, LOC103869664, LOC103852165, LOC103856164, LOC103861536, LOC103850699, LOC103851636, LOC103848914, LOC103837897, LOC103827991, LOC103870544, LOC103875226, LOC103837670,
LOC103874852, LOC103864202, LOC103871073, TRNAV-CAC, LOC103842207, LOC103859755, LOC103864425, LOC103845747, LOC103866857, LOC103856362, LOC103849665, LOC103853864, LOC103858014, LOC103854524, LOC103856511, LOC103832872, LOC103852593, LOC103870524, LOC103844198, LOC103867196, LOC103871921, LOC103861180, LOC103855198, LOC103831950, LOC103845271,
LOC103850103, LOC103859404, LOC103860178, LOC103862582, LOC103848731, LOC103850620, LOC103870893, LOC103843121, LOC103874008, LOC103845185, LOC103861568, LOC103874147, LOC103875451, LOC103848030, LOC103874045, LOC103849417, LOC103840431, LOC103849289, LOC103849906, LOC103874872, LOC103874528, LOC103836489, LOC103856455, LOC103851711, LOC103860940,
LOC103831288, LOC103842862, TRNAE-CUC, LOC103874219, LOC103845679, LOC103836086, LOC103843707, LOC103861114, LOC103849461, LOC103830832, LOC103849508, LOC103848907, LOC103854045, LOC103862963, LOC103849764, LOC103857112, LOC103836512, LOC103872221, LOC103860443, LOC103833454, LOC103847419, LOC103832084, LOC103839198, LOC103846786, LOC103831424,
LOC103828733, LOC103842991, LOC103853829, LOC103851973, LOC103861037, LOC103865284, LOC103847813, LOC103845810, LOC103856361, LOC103855936, LOC103851573, LOC103841396, LOC103872613, LOC103831007, LOC103848180, LOC103855991, LOC103834441, LOC103869446, LOC103838288, LOC103871480, LOC103836514, LOC103854242, LOC103868300, LOC103843670, LOC103854311,
LOC103837571, LOC103842054, LOC103839440, LOC103851765, LOC103841544, LOC103858114, LOC103831560, LOC103842518, LOC103855296, LOC103850804, LOC103849196, LOC103854463, LOC103874632, LOC103861600, LOC103861569, LOC103836491, LOC103872046, LOC103841401, LOC103827737, LOC103830450, LOC103845858, LOC103874540, LOC103852574, LOC103854423, LOC103831334,
LOC103867715, LOC103858779, LOC103871572, LOC103856181, LOC103833503, LOC103859887, LOC103859759, LOC103860549, LOC103849243, LOC103832006, LOC103862233, LOC103873248, LOC103850836, LOC103870104, LOC103827510, LOC103874425, LOC103845657, LOC103838000, LOC103874510, LOC103870555, LOC103862272, LOC103846844, LOC103844196, LOC103835842, LOC103860558,
LOC103836441, LOC103842690, LOC103869882, LOC103835203, TRNAA-CGC, LOC103844603, LOC103849936, LOC103842244, LOC103865115, LOC103871626, LOC103861136, LOC103836043, LOC103863078, LOC103844063, LOC103861619, LOC103859765, LOC103845230, LOC103830144, LOC103832060, LOC103851724, LOC103855785, LOC103841587, TRNAK-UUU, LOC103854317, LOC103859761,
LOC103855666, LOC103868071, LOC103843924, LOC103846874, LOC103832115, LOC103859886, LOC103834778, LOC103845327, LOC103859096, LOC103831720, LOC103862325, LOC103872568, LOC103849253, LOC103831336, LOC103843376, LOC103838328, LOC103869265, LOC103871098, LOC103870619, TRNAS-GCU, LOC103828147, LOC103854428, LOC103844062, LOC103845841, LOC103853382,
LOC103843213, LOC103870301, LOC103835933, LOC103864796, LOC103830807, LOC103853615, LOC103830654, TRNAD-GUC, LOC103847166, LOC103834581, LOC103849538, LOC103859277, LOC103837961, LOC103841163, LOC103871047, LOC103842040, LOC103866962, LOC103853831, LOC103829527, LOC103861518, LOC103870457, LOC103855032, LOC103831316, LOC103846534, LOC103844551,
LOC103848020, LOC103842730, LOC103831880, LOC103859286, LOC103845003, LOC103856301, LOC103855686, LOC103836703, LOC103847914, LOC103840035, LOC103862810, LOC103838628, LOC103833399, LOC103843266, LOC103835739, LOC103847452, LOC103850285, LOC103873201, LOC103856120, LOC103874743, LOC103851721, LOC103863359, LOC103870894, LOC103845099, LOC103874338,
LOC103843633, LOC103849056, LOC103855877, LOC103841568, LOC103841786, LOC103837717, LOC103859570, LOC103869740, LOC103868194, LOC103856800, LOC103828393, LOC103870264, LOC103872617, LOC103833218, LOC103831878, LOC103850613, LOC103874363, LOC103870522, LOC103846975, TRNAG-GCC, LOC103838416, LOC103852092, LOC103834407, LOC103867427, LOC103854464,
LOC103847076, LOC103863799, LOC103848881, LOC103855900, LOC103853641, LOC103862997, LOC103850071, LOC103835013, LOC103853639, LOC103842441, LOC103829639, LOC103852021, LOC103859166, LOC103845594, LOC103851434, LOC103839096, LOC103868875, LOC103844030, LOC103854301, LOC103842689, LOC103867839, LOC103873595, LOC103841661, LOC103843869, LOC103830686,
LOC103862891, LOC103872080, LOC103871046, LOC103829952, LOC103871000, LOC103873870, LOC103855112, LOC103837335, LOC103849829, LOC103838203, LOC103846326, LOC103850545, LOC103875248, LOC103856187, LOC103852749, LOC103871813, LOC103830254, LOC103856126, LOC103835201, LOC103851234, LOC103853986, LOC103838896, LOC103830448, LOC103835935, LOC103845891,
LOC103831694, LOC103847119, LOC103833699, LOC103854496, LOC103847167, LOC103832011, LOC103831356, LOC103838700, LOC103828106, LOC103875353, LOC103842497, LOC103831722, LOC103856302, LOC103874316, LOC103844362, LOC103869796, LOC103851179, LOC103863137, LOC103846676, LOC103833737, LOC103867307, LOC103854779, LOC103837436, LOC103829525, LOC103865019,
LOC103851782, LOC103841818, LOC103874327, LOC103868947, LOC103845100, LOC103845524, LOC103846871, LOC103846034, LOC103834515, LOC103868920, LOC103841124, LOC103854318, LOC103845554, LOC103868617, LOC103866672, LOC103853068, LOC103874225, LOC103855205, LOC103846535, LOC103860557, LOC103854046, LOC103863656, LOC103870069, LOC103873839, LOC103846233,
LOC103831868, LOC103832949, LOC103836440, LOC103853607, LOC103864337, LOC103843375, LOC103868869, LOC103852968, LOC103853975, LOC103874539, LOC103852576, LOC103868618, LOC103858562, LOC103852847, LOC103841554, LOC103858739, LOC103845001, LOC103857775, LOC103856694, LOC103870348

Targets with a motif in a conserved element (1331):
LOC103249151, LOC103249158, LOC103827515, LOC103827555, LOC103827597, LOC103827600, LOC103827608, LOC103827616, LOC103827626, LOC103827638, LOC103827676, LOC103827699, LOC103827714, LOC103827741, LOC103827745, LOC103827795, LOC103827829, LOC103827885, LOC103827950, LOC103827954, LOC103828023, LOC103828051, LOC103828059, LOC103828093, LOC103828105,
LOC103828109, LOC103828137, LOC103828169, LOC103828172, LOC103828203, LOC103828240, LOC103828407, LOC103828434, LOC103828446, LOC103828460, LOC103828498, LOC103828547, LOC103828555, LOC103828556, LOC103828558, LOC103828565, LOC103828577, LOC103828722, LOC103828727, LOC103828779, LOC103828794, LOC103828796, LOC103828829, LOC103828964, LOC103829022,
LOC103829051, LOC103829063, LOC103829081, LOC103829085, LOC103829116, LOC103829151, LOC103829196, LOC103829232, LOC103829334, LOC103829391, LOC103829455, LOC103829546, LOC103829668, LOC103829701, LOC103829752, LOC103829941, LOC103829942, LOC103829973, LOC103830097, LOC103830261, LOC103830273, LOC103830281, LOC103830284, LOC103830289, LOC103830295,
LOC103830304, LOC103830312, LOC103830329, LOC103830344, LOC103830367, LOC103830370, LOC103830395, LOC103830398, LOC103830444, LOC103830492, LOC103830509, LOC103830543, LOC103830590, LOC103830622, LOC103830628, LOC103830632, LOC103830661, LOC103830728, LOC103830753, LOC103830755, LOC103830759, LOC103830761, LOC103830798, LOC103830806, LOC103830872,
LOC103830938, LOC103830951, LOC103830987, LOC103831019, LOC103831031, LOC103831053, LOC103831094, LOC103831173, LOC103831287, LOC103831299, LOC103831469, LOC103831542, LOC103831544, LOC103831575, LOC103831595, LOC103831596, LOC103831658, LOC103831682, LOC103831683, LOC103831688, LOC103831753, LOC103831756, LOC103831803, LOC103831824, LOC103831860,
LOC103831863, LOC103831867, LOC103831978, LOC103832015, LOC103832016, LOC103832043, LOC103832165, LOC103832170, LOC103832342, LOC103832350, LOC103832353, LOC103832474, LOC103832511, LOC103832556, LOC103832557, LOC103832566, LOC103832579, LOC103832610, LOC103832687, LOC103832713, LOC103832766, LOC103832768, LOC103832772, LOC103832839, LOC103832884,
LOC103832887, LOC103832970, LOC103833002, LOC103833003, LOC103833050, LOC103833121, LOC103833164, LOC103833166, LOC103833187, LOC103833190, LOC103833420, LOC103833543, LOC103833622, LOC103833686, LOC103833745, LOC103833828, LOC103833891, LOC103833903, LOC103833930, LOC103834005, LOC103834075, LOC103834090, LOC103834111, LOC103834112, LOC103834128,
LOC103834141, LOC103834156, LOC103834192, LOC103834312, LOC103834331, LOC103834426, LOC103834507, LOC103834517, LOC103834543, LOC103834611, LOC103834664, LOC103834696, LOC103834818, LOC103834876, LOC103834884, LOC103835046, LOC103835051, LOC103835101, LOC103835133, LOC103835147, LOC103835160, LOC103835208, LOC103835252, LOC103835288, LOC103835331,
LOC103835365, LOC103835397, LOC103835398, LOC103835428, LOC103835443, LOC103835476, LOC103835503, LOC103835526, LOC103835635, LOC103835693, LOC103835694, LOC103835742, LOC103835800, LOC103835821, LOC103835846, LOC103835849, LOC103835863, LOC103835892, LOC103835899, LOC103835901, LOC103835994, LOC103836005, LOC103836006, LOC103836011, LOC103836016,
LOC103836025, LOC103836044, LOC103836045, LOC103836050, LOC103836051, LOC103836128, LOC103836129, LOC103836158, LOC103836190, LOC103836198, LOC103836259, LOC103836285, LOC103836318, LOC103836323, LOC103836324, LOC103836334, LOC103836455, LOC103836630, LOC103836638, LOC103836649, LOC103836669, LOC103836697, LOC103836707, LOC103836718, LOC103836719,
LOC103836848, LOC103836876, LOC103836892, LOC103836897, LOC103836898, LOC103836924, LOC103836944, LOC103837007, LOC103837061, LOC103837111, LOC103837112, LOC103837123, LOC103837187, LOC103837320, LOC103837321, LOC103837369, LOC103837370, LOC103837476, LOC103837477, LOC103837539, LOC103837601, LOC103837602, LOC103837603, LOC103837606, LOC103837738,
LOC103837776, LOC103837778, LOC103837787, LOC103837859, LOC103837868, LOC103837871, LOC103837921, LOC103837968, LOC103837971, LOC103838060, LOC103838079, LOC103838115, LOC103838116, LOC103838138, LOC103838164, LOC103838178, LOC103838238, LOC103838240, LOC103838563, LOC103838652, LOC103838659, LOC103838763, LOC103838881, LOC103839051, LOC103839055,
LOC103839067, LOC103839104, LOC103839105, LOC103839127, LOC103839174, LOC103839188, LOC103839265, LOC103839325, LOC103839362, LOC103839366, LOC103839449, LOC103839501, LOC103839508, LOC103839511, LOC103839604, LOC103839619, LOC103839746, LOC103839903, LOC103840034, LOC103840176, LOC103840178, LOC103840209, LOC103840373, LOC103840391, LOC103840392,
LOC103840487, LOC103840509, LOC103840576, LOC103840588, LOC103840670, LOC103840679, LOC103840694, LOC103840715, LOC103840717, LOC103840718, LOC103840723, LOC103840813, LOC103840828, LOC103840913, LOC103840945, LOC103841053, LOC103841150, LOC103841160, LOC103841216, LOC103841232, LOC103841233, LOC103841286, LOC103841308, LOC103841321, LOC103841367,
LOC103841507, LOC103841511, LOC103841528, LOC103841551, LOC103841559, LOC103841579, LOC103841636, LOC103841639, LOC103841660, LOC103841669, LOC103841670, LOC103841689, LOC103841699, LOC103841705, LOC103841706, LOC103841707, LOC103841749, LOC103841764, LOC103841792, LOC103841808, LOC103841843, LOC103841897, LOC103841927, LOC103841960, LOC103841986,
LOC103842082, LOC103842092, LOC103842098, LOC103842108, LOC103842112, LOC103842175, LOC103842177, LOC103842178, LOC103842183, LOC103842199, LOC103842211, LOC103842212, LOC103842255, LOC103842306, LOC103842358, LOC103842445, LOC103842498, LOC103842499, LOC103842537, LOC103842541, LOC103842575, LOC103842583, LOC103842696, LOC103842746, LOC103842757,
LOC103842846, LOC103842850, LOC103842855, LOC103842873, LOC103842904, LOC103843008, LOC103843051, LOC103843177, LOC103843216, LOC103843335, LOC103843356, LOC103843434, LOC103843464, LOC103843467, LOC103843490, LOC103843497, LOC103843500, LOC103843515, LOC103843541, LOC103843548, LOC103843591, LOC103843593, LOC103843671, LOC103843674, LOC103843753,
LOC103843757, LOC103843771, LOC103843775, LOC103843815, LOC103843816, LOC103843818, LOC103843827, LOC103843828, LOC103843955, LOC103843956, LOC103843958, LOC103843973, LOC103844014, LOC103844015, LOC103844019, LOC103844064, LOC103844113, LOC103844178, LOC103844233, LOC103844239, LOC103844258, LOC103844259, LOC103844321, LOC103844332, LOC103844400,
LOC103844401, LOC103844412, LOC103844576, LOC103844577, LOC103844582, LOC103844699, LOC103844776, LOC103844789, LOC103844845, LOC103844847, LOC103844960, LOC103844963, LOC103844986, LOC103845025, LOC103845047, LOC103845095, LOC103845106, LOC103845117, LOC103845154, LOC103845181, LOC103845239, LOC103845247, LOC103845248, LOC103845250, LOC103845253,
LOC103845414, LOC103845415, LOC103845416, LOC103845418, LOC103845425, LOC103845449, LOC103845511, LOC103845623, LOC103845672, LOC103845700, LOC103845701, LOC103845706, LOC103845712, LOC103845721, LOC103845765, LOC103845766, LOC103845814, LOC103845867, LOC103845911, LOC103845930, LOC103845980, LOC103845999, LOC103846005, LOC103846080, LOC103846208,
LOC103846258, LOC103846285, LOC103846289, LOC103846299, LOC103846300, LOC103846305, LOC103846309, LOC103846352, LOC103846357, LOC103846400, LOC103846403, LOC103846468, LOC103846476, LOC103846490, LOC103846498, LOC103846520, LOC103846582, LOC103846584, LOC103846587, LOC103846627, LOC103846639, LOC103846641, LOC103846643, LOC103846658, LOC103846694,
LOC103846702, LOC103846729, LOC103846730, LOC103846753, LOC103846822, LOC103846898, LOC103846943, LOC103846955, LOC103846968, LOC103846991, LOC103847007, LOC103847067, LOC103847073, LOC103847087, LOC103847088, LOC103847114, LOC103847121, LOC103847123, LOC103847133, LOC103847139, LOC103847144, LOC103847158, LOC103847159, LOC103847174, LOC103847184,
LOC103847190, LOC103847205, LOC103847250, LOC103847268, LOC103847272, LOC103847288, LOC103847307, LOC103847360, LOC103847362, LOC103847418, LOC103847420, LOC103847433, LOC103847442, LOC103847483, LOC103847541, LOC103847555, LOC103847558, LOC103847648, LOC103847690, LOC103847841, LOC103847942, LOC103847962, LOC103847968, LOC103847980, LOC103848014,
LOC103848033, LOC103848055, LOC103848069, LOC103848231, LOC103848239, LOC103848381, LOC103848511, LOC103848557, LOC103848560, LOC103848569, LOC103848623, LOC103848802, LOC103848811, LOC103848933, LOC103849071, LOC103849153, LOC103849191, LOC103849208, LOC103849359, LOC103849564, LOC103849598, LOC103849612, LOC103849700, LOC103849728, LOC103849753,
LOC103849773, LOC103849775, LOC103849909, LOC103850000, LOC103850022, LOC103850040, LOC103850054, LOC103850180, LOC103850228, LOC103850233, LOC103850236, LOC103850244, LOC103850318, LOC103850334, LOC103850359, LOC103850402, LOC103850415, LOC103850460, LOC103850513, LOC103850517, LOC103850584, LOC103850585, LOC103850602, LOC103850651, LOC103850676,
LOC103850677, LOC103850679, LOC103850680, LOC103850681, LOC103850708, LOC103850719, LOC103850755, LOC103850780, LOC103850800, LOC103850893, LOC103850909, LOC103850953, LOC103850960, LOC103850961, LOC103850981, LOC103851009, LOC103851028, LOC103851069, LOC103851096, LOC103851121, LOC103851184, LOC103851208, LOC103851210, LOC103851268, LOC103851274,
LOC103851319, LOC103851332, LOC103851333, LOC103851431, LOC103851432, LOC103851524, LOC103851526, LOC103851542, LOC103851552, LOC103851574, LOC103851590, LOC103851643, LOC103851645, LOC103851725, LOC103851764, LOC103851803, LOC103851867, LOC103851903, LOC103851924, LOC103851974, LOC103851987, LOC103851996, LOC103852010, LOC103852026, LOC103852053,
LOC103852060, LOC103852369, LOC103852481, LOC103852551, LOC103852558, LOC103852607, LOC103852636, LOC103852672, LOC103852725, LOC103852743, LOC103852845, LOC103852869, LOC103852899, LOC103852906, LOC103853027, LOC103853032, LOC103853034, LOC103853083, LOC103853097, LOC103853240, LOC103853248, LOC103853257, LOC103853265, LOC103853276, LOC103853303,
LOC103853367, LOC103853469, LOC103853527, LOC103853539, LOC103853694, LOC103853700, LOC103853752, LOC103853830, LOC103853857, LOC103853859, LOC103853903, LOC103854005, LOC103854082, LOC103854137, LOC103854186, LOC103854213, LOC103854266, LOC103854267, LOC103854279, LOC103854315, LOC103854436, LOC103854469, LOC103854470, LOC103854473, LOC103854554,
LOC103854575, LOC103854713, LOC103854781, LOC103854873, LOC103854929, LOC103854965, LOC103854978, LOC103854982, LOC103855039, LOC103855058, LOC103855059, LOC103855125, LOC103855135, LOC103855152, LOC103855195, LOC103855214, LOC103855215, LOC103855275, LOC103855297, LOC103855380, LOC103855393, LOC103855416, LOC103855425, LOC103855428, LOC103855445,
LOC103855447, LOC103855455, LOC103855458, LOC103855502, LOC103855562, LOC103855574, LOC103855636, LOC103855651, LOC103855654, LOC103855707, LOC103855762, LOC103855763, LOC103855789, LOC103855801, LOC103855811, LOC103855817, LOC103855818, LOC103855860, LOC103855880, LOC103855882, LOC103855940, LOC103855964, LOC103855974, LOC103855984, LOC103856064,
LOC103856080, LOC103856190, LOC103856249, LOC103856312, LOC103856355, LOC103856378, LOC103856456, LOC103856545, LOC103856635, LOC103856701, LOC103856715, LOC103856717, LOC103856719, LOC103856750, LOC103856801, LOC103856835, LOC103856869, LOC103856984, LOC103857012, LOC103857128, LOC103857182, LOC103857198, LOC103857200, LOC103857201, LOC103857241,
LOC103857242, LOC103857243, LOC103857361, LOC103857373, LOC103857402, LOC103857406, LOC103857550, LOC103857555, LOC103857597, LOC103857624, LOC103857686, LOC103857702, LOC103857886, LOC103857936, LOC103858084, LOC103858112, LOC103858120, LOC103858123, LOC103858135, LOC103858136, LOC103858214, LOC103858241, LOC103858289, LOC103858354, LOC103858363,
LOC103858446, LOC103858682, LOC103858684, LOC103858713, LOC103858715, LOC103858780, LOC103858803, LOC103858820, LOC103858836, LOC103858863, LOC103858883, LOC103858885, LOC103858887, LOC103858915, LOC103858979, LOC103859035, LOC103859044, LOC103859047, LOC103859057, LOC103859062, LOC103859086, LOC103859101, LOC103859109, LOC103859125, LOC103859128,
LOC103859174, LOC103859265, LOC103859283, LOC103859287, LOC103859288, LOC103859302, LOC103859319, LOC103859327, LOC103859353, LOC103859388, LOC103859417, LOC103859418, LOC103859419, LOC103859542, LOC103859609, LOC103859616, LOC103859648, LOC103859702, LOC103859704, LOC103859748, LOC103859752, LOC103859763, LOC103859808, LOC103859832, LOC103859949,
LOC103859962, LOC103859987, LOC103860084, LOC103860157, LOC103860158, LOC103860161, LOC103860306, LOC103860312, LOC103860319, LOC103860512, LOC103860635, LOC103860704, LOC103860738, LOC103860812, LOC103860826, LOC103860867, LOC103861034, LOC103861040, LOC103861071, LOC103861075, LOC103861077, LOC103861118, LOC103861149, LOC103861182, LOC103861199,
LOC103861228, LOC103861234, LOC103861441, LOC103861512, LOC103861630, LOC103861671, LOC103861675, LOC103861873, LOC103861891, LOC103861911, LOC103862024, LOC103862100, LOC103862101, LOC103862111, LOC103862112, LOC103862154, LOC103862163, LOC103862208, LOC103862248, LOC103862264, LOC103862267, LOC103862295, LOC103862302, LOC103862372, LOC103862412,
LOC103862465, LOC103862481, LOC103862482, LOC103862568, LOC103862617, LOC103862621, LOC103862719, LOC103862749, LOC103862768, LOC103862769, LOC103862770, LOC103862780, LOC103862781, LOC103862842, LOC103862970, LOC103863082, LOC103863124, LOC103863131, LOC103863245, LOC103863315, LOC103863384, LOC103863405, LOC103863423, LOC103863424, LOC103863425,
LOC103863426, LOC103863427, LOC103863428, LOC103863495, LOC103863507, LOC103863604, LOC103863613, LOC103863744, LOC103863771, LOC103863781, LOC103863853, LOC103863868, LOC103863944, LOC103863997, LOC103864032, LOC103864066, LOC103864070, LOC103864093, LOC103864119, LOC103864134, LOC103864139, LOC103864160, LOC103864169, LOC103864199, LOC103864247,
LOC103864256, LOC103864263, LOC103864265, LOC103864291, LOC103864292, LOC103864351, LOC103864356, LOC103864431, LOC103864509, LOC103864528, LOC103864608, LOC103864688, LOC103864699, LOC103864859, LOC103864952, LOC103865165, LOC103865226, LOC103865252, LOC103865265, LOC103865340, LOC103865395, LOC103865404, LOC103865522, LOC103865559, LOC103865568,
LOC103865588, LOC103865589, LOC103865605, LOC103865652, LOC103865677, LOC103865704, LOC103865709, LOC103865720, LOC103865721, LOC103865722, LOC103865723, LOC103865740, LOC103865746, LOC103865747, LOC103865774, LOC103865810, LOC103865828, LOC103865833, LOC103865855, LOC103865991, LOC103866030, LOC103866104, LOC103866234, LOC103866237, LOC103866238,
LOC103866240, LOC103866241, LOC103866347, LOC103866366, LOC103866383, LOC103866388, LOC103866402, LOC103866410, LOC103866446, LOC103866460, LOC103866480, LOC103866494, LOC103866495, LOC103866496, LOC103866516, LOC103866559, LOC103866607, LOC103866624, LOC103866632, LOC103866680, LOC103866694, LOC103866759, LOC103866793, LOC103866795, LOC103866821,
LOC103866852, LOC103866868, LOC103866872, LOC103866877, LOC103866935, LOC103866942, LOC103866943, LOC103866961, LOC103866981, LOC103866990, LOC103867040, LOC103867103, LOC103867174, LOC103867182, LOC103867272, LOC103867324, LOC103867344, LOC103867345, LOC103867387, LOC103867393, LOC103867396, LOC103867450, LOC103867512, LOC103867518, LOC103867519,
LOC103867662, LOC103867664, LOC103867665, LOC103867680, LOC103867765, LOC103867844, LOC103867877, LOC103867900, LOC103867948, LOC103867968, LOC103868028, LOC103868049, LOC103868098, LOC103868110, LOC103868135, LOC103868237, LOC103868279, LOC103868293, LOC103868378, LOC103868409, LOC103868500, LOC103868550, LOC103868622, LOC103868649, LOC103868913,
LOC103868924, LOC103868950, LOC103868951, LOC103868982, LOC103869018, LOC103869034, LOC103869116, LOC103869122, LOC103869275, LOC103869277, LOC103869362, LOC103869367, LOC103869449, LOC103869485, LOC103869496, LOC103869566, LOC103869567, LOC103869578, LOC103869667, LOC103869694, LOC103869696, LOC103869718, LOC103869781, LOC103869852, LOC103869861,
LOC103869884, LOC103869950, LOC103870037, LOC103870088, LOC103870130, LOC103870195, LOC103870223, LOC103870240, LOC103870254, LOC103870262, LOC103870293, LOC103870297, LOC103870308, LOC103870352, LOC103870388, LOC103870389, LOC103870442, LOC103870449, LOC103870456, LOC103870465, LOC103870468, LOC103870481, LOC103870485, LOC103870491, LOC103870493,
LOC103870506, LOC103870511, LOC103870525, LOC103870528, LOC103870533, LOC103870586, LOC103870595, LOC103870624, LOC103870633, LOC103870658, LOC103870675, LOC103870682, LOC103870708, LOC103870713, LOC103870725, LOC103870778, LOC103870808, LOC103870829, LOC103870837, LOC103870882, LOC103870888, LOC103870915, LOC103870942, LOC103870973, LOC103870976,
LOC103871031, LOC103871069, LOC103871075, LOC103871085, LOC103871135, LOC103871138, LOC103871151, LOC103871190, LOC103871217, LOC103871228, LOC103871282, LOC103871306, LOC103871371, LOC103871373, LOC103871408, LOC103871418, LOC103871434, LOC103871455, LOC103871481, LOC103871554, LOC103871662, LOC103871743, LOC103871797, LOC103871799, LOC103871838,
LOC103871882, LOC103871897, LOC103871898, LOC103872031, LOC103872038, LOC103872077, LOC103872090, LOC103872123, LOC103872124, LOC103872129, LOC103872142, LOC103872195, LOC103872255, LOC103872263, LOC103872306, LOC103872314, LOC103872315, LOC103872332, LOC103872338, LOC103872351, LOC103872390, LOC103872422, LOC103872434, LOC103872473, LOC103872478,
LOC103872538, LOC103872539, LOC103872571, LOC103872591, LOC103872679, LOC103872715, LOC103872745, LOC103872766, LOC103872803, LOC103872846, LOC103872895, LOC103872904, LOC103872921, LOC103872950, LOC103872970, LOC103873014, LOC103873049, LOC103873060, LOC103873085, LOC103873088, LOC103873188, LOC103873196, LOC103873205, LOC103873224, LOC103873253,
LOC103873281, LOC103873294, LOC103873295, LOC103873416, LOC103873460, LOC103873515, LOC103873522, LOC103873533, LOC103873555, LOC103873568, LOC103873612, LOC103873726, LOC103873747, LOC103873754, LOC103873761, LOC103873797, LOC103873833, LOC103873845, LOC103873859, LOC103873861, LOC103873862, LOC103873863, LOC103873879, LOC103873913, LOC103873976,
LOC103873979, LOC103873992, LOC103873993, LOC103873994, LOC103874059, LOC103874166, LOC103874226, LOC103874286, LOC103874334, LOC103874396, LOC103874455, LOC103874586, LOC103874611, LOC103874641, LOC103874697, LOC103874721, LOC103874902, LOC103874907, LOC103874909, LOC103874914, LOC103874938, LOC103874949, LOC103874957, LOC103874985, LOC103875164,
LOC103875194, LOC103875220, LOC103875244, LOC103875259, LOC103875264, LOC103875265, LOC103875287, LOC103875289, LOC103875346, LOC103875404, LOC103875430, TRNAA-AGC, TRNAC-GCA, TRNAF-GAA, TRNAG-CCC, TRNAI-UAU, TRNAL-AAG, TRNAL-CAG, TRNAM-CAU, TRNAN-GUU, TRNAP-UGG, TRNAQ-CUG, TRNAR-ACG, TRNAR-CCU, TRNAS-AGA,
TRNAS-CGA, TRNAS-UGA, TRNASTOP-CUA, TRNAT-AGU, TRNAV-AAC, TRNAY-GUA
